Glutathione biosynthesis in Ramlibacter rhizophilus

Class: Sulfur metabolism. Proteins placed by automatic annotation (unreviewed entries).

Sub-pathway: glutathione from L-cysteine and L-glutamate
Step 1 of 2: glutamate--cysteine ligase (EC 6.3.2.2). Genes: gshA (EZ242_19910, A0A4Z0BCG0)
  L-cysteine + L-glutamate + ATP = gamma-L-glutamyl-L-cysteine + ADP + phosphate + H(+) [RHEA:13285]
Step 2 of 2: glutathione synthase (EC 6.3.2.3). Genes: gshB (EZ242_16760, A0A4Z0BIL5)
  gamma-L-glutamyl-L-cysteine + glycine + ATP = glutathione + ADP + phosphate + H(+) [RHEA:13557]
